Gut microbiome atlas model msp_1374: genome-scale metabolic model of unclassified Clostridiales 2 (metagenomic species pangenome msp_1374)
An automatically built model of a metagenomic species pangenome from the Human Gut Microbiome Atlas. It has no gene rules.

The model has 1165 reactions, 1223 metabolites and 0 genes. Metabolites by compartment: cytosol 1091, boundary 131, extracellularC 1.
The model file names no subsystems; reactions are grouped by the subsystem or pathway that their identifiers have in BiGG, VMH, KEGG or MetaCyc, so a group may be only a fragment of its pathway.

Subsystems (reactions, genes):
- Reactions with no subsystem: 359, 0
- Transport: 142, 0
- Exchange and demand reactions: 123, 0
- Purine metabolism: 41, 0
- Fatty acid biosynthesis: 40, 0
- Pyrimidine metabolism: 33, 0
- Cysteine and methionine metabolism: 20, 0
- Aminoacyl-tRNA biosynthesis: 17, 0
- Porphyrin and chlorophyll metabolism: 15, 0
- Arginine and proline metabolism: 15, 0
- Tyrosine metabolism: 14, 0
- Glycolysis / Gluconeogenesis: 13, 0
- Starch and sucrose metabolism: 11, 0
- Nicotinate and nicotinamide metabolism: 11, 0
- Valine, leucine and isoleucine biosynthesis: 10, 0
- Glycerolipid metabolism: 10, 0
- Terpenoid backbone biosynthesis: 10, 0
- Peptidoglycan biosynthesis: 10, 0
- Alanine, aspartate and glutamate metabolism: 9, 0
- Thiamine metabolism: 9, 0
- Lysine biosynthesis: 9, 0
- Amino sugar and nucleotide sugar metabolism: 8, 0
- Pantothenate and CoA biosynthesis: 8, 0
- Glycine, serine and threonine metabolism: 8, 0
- Pentose phosphate pathway: 8, 0
- Butanoate metabolism: 8, 0
- Primary bile acid biosynthesis: 8, 0
- Galactose metabolism: 7, 0
- Propanoate metabolism: 7, 0
- One carbon pool by folate: 7, 0
- Benzoate degradation: 7, 0
- Phenylalanine, tyrosine and tryptophan biosynthesis: 7, 0
- Ubiquinone and other terpenoid-quinone biosynthesis: 7, 0
- Pyruvate metabolism: 6, 0
- Glyoxylate and dicarboxylate metabolism: 6, 0
- Glycerophospholipid metabolism: 6, 0
- Steroid hormone biosynthesis: 6, 0
- Histidine metabolism: 5, 0
- Tryptophan metabolism: 5, 0
- Phenylalanine metabolism: 4, 0
- Fatty Acid Degradation: 4, 0
- Glutathione metabolism: 4, 0
- Citrate cycle (TCA cycle): 4, 0
- Fructose and mannose metabolism: 4, 0
- Nitrogen metabolism: 3, 0
- Riboflavin metabolism: 3, 0
- D-Glutamine and D-glutamate metabolism: 3, 0
- Streptomycin biosynthesis: 3, 0
- Sphingolipid metabolism: 3, 0
- Selenocompound metabolism: 3, 0
- alpha-Linolenic acid metabolism: 3, 0
- Nitrotoluene degradation: 3, 0
- Drug metabolism - cytochrome P450: 3, 0
- Vitamin B6 metabolism: 2, 0
- Taurine and hypotaurine metabolism: 2, 0
- D-Alanine metabolism: 2, 0
- Synthesis and degradation of ketone bodies: 2, 0
- Sulfur metabolism: 2, 0
- Methane metabolism: 2, 0
- Carbon fixation in photosynthetic organisms: 2, 0
- Biotin metabolism: 2, 0
- Fatty acid elongation: 2, 0
- Inositol phosphate metabolism: 2, 0
- Pentose and glucuronate interconversions: 2, 0
- Cyanoamino acid metabolism: 2, 0
- Phenylpropanoid biosynthesis: 2, 0
- Naphthalene degradation: 2, 0
- adenosylcobalamin biosynthesis II (aerobic): 2, 0
- superpathway of fatty acid biosynthesis II (plant): 2, 0
- Chloroalkane and chloroalkene degradation: 2, 0
- (aminomethyl)phosphonate degradation: 1, 0
- pyruvate fermentation to acetate and lactate I: 1, 0
- superoxide radicals degradation: 1, 0
- guaiacol biosynthesis: 1, 0
- Toluene degradation: 1, 0
- succinoglycan biosynthesis: 1, 0
- sedoheptulose bisphosphate bypass: 1, 0
- L-lysine biosynthesis I: 1, 0
- methylglyoxal degradation VI: 1, 0
- superpathway of seleno-compound metabolism: 1, 0
- Caprolactam degradation: 1, 0
- D-Arginine and D-ornithine metabolism: 1, 0
- Lipopolysaccharide biosynthesis: 1, 0
- lactose degradation II: 1, 0
- Aminobenzoate degradation: 1, 0
- Styrene degradation: 1, 0
- Dioxin degradation: 1, 0
- Xylene degradation: 1, 0
- Biosynthesis of ansamycins: 1, 0
- Carotenoid biosynthesis: 1, 0
- long-chain fatty acid activation: 1, 0
- Ether lipid metabolism: 1, 0
- Glycosphingolipid biosynthesis - ganglio series: 1, 0
- Penicillin and cephalosporin biosynthesis: 1, 0
- UREA CYCLE: 1, 0
- vancomycin resistance I: 1, 0
- Ascorbate and aldarate metabolism: 1, 0
- Biosynthesis of unsaturated fatty acids: 1, 0
- enterobacterial common antigen biosynthesis: 1, 0
- superpathway of cytosolic glycolysis (plants), pyruvate dehydrogenase and TCA cycle: 1, 0
- palmitate biosynthesis I (animals and fungi): 1, 0
- superpathway of branched chain amino acid biosynthesis: 1, 0
- superpathway of phospholipid biosynthesis I (bacteria): 1, 0
- Drug metabolism - other enzymes: 1, 0
- Phosphonate and phosphinate metabolism: 1, 0
- sulfide oxidation III (persulfide dioxygenase): 1, 0
- Limonene and pinene degradation: 1, 0
- ATP biosynthesis: 1, 0
- L-leucine degradation I: 1, 0

Biomass reaction Biomass_Bacteria: 54.613 H2O + 59.98 ATP + 0.001787 NAD + 4.5e-05 NADH + 0.000335 NADPH + 0.000112 NADP + 0.000168 CoA + 0.01128 NH3 + 0.000223 FAD + 0.000223 Pyridoxal phosphate + 0.000223 S-Adenosyl-L-methionine + 0.000279 Acetyl-CoA + 0.2557 L-Glutamate + 0.000223 Heme + 0.003008 Mn2+ + 0.5953 Glycine + 0.003008 Zn2+ + 0.4991 L-Alanine + 0.2091 GTP + 0.3334 L-Lysine + 0.2342 L-Aspartate + 0.000223 GSH + 0.00376 Sulfate + 0.2874 L-Arginine + 0.1298 CTP + 0.2557 L-Glutamine + 0.2097 L-Serine + 0.000223 TPP + 0.003008 Cu2+ + 0.1493 L-Methionine + 0.1401 UTP + 0.004512 Ca2+ + 0.05523 L-Tryptophan + 0.18 L-Phenylalanine + 0.134 L-Tyrosine + 3.1e-05 Malonyl-CoA + 9.8e-05 Succinyl-CoA + 0.08899 L-Cysteine + 0.000223 Tetrahydrofolate + 0.004512 Cl- + 0.4378 L-Leucine + 0.02481 dATP + 0.03327 Putrescine + 0.0921 L-Histidine + 0.000223 5-10-Methylenetetrahydrofolate + 0.2148 L-Proline + 0.2342 L-Asparagine + 0.003008 Co2+ + 0.4119 L-Valine + 0.2465 L-Threonine + 0.000223 10-Formyltetrahydrofolate + 0.000223 Chorismate + 0.000223 Riboflavin + 0.02561 dGTP + 0.007519 Mg + 0.006744 Spermidine + 0.2823 L-Isoleucine + 0.000223 5-Methyltetrahydrofolate + 0.02561 dCTP + 0.02481 TTP + 0.000223 Siroheme + 5.5e-05 Bactoprenyl diphosphate + 0.006767 Fe2+ + 0.006767 fe3 + 0.001345 two linked disacharide tripeptide murein units (uncrosslinked, middle of chain) + 0.000605 two disacharide linked murein units, tripeptide crosslinked tetrapeptide (A2pm->D-ala) (middle of chain) + 0.005381 two linked disacharide tetrapeptide murein units (uncrosslinked, middle of chain) + 0.005448 two disacharide linked murein units, tetrapeptide corsslinked tetrapeptide (A2pm->D-ala) (middle of chain) + 0.000673 three disacharide linked murein units (tetrapeptide crosslinked tetrapeptide (A2pm->D-ala) & tetrapeptide corsslinked tetrapeptide (A2pm->D-ala)) (middle of chain) => 59.81 ADP + 58.8062 Phosphate + 0.7498 PPi + 59.81 H+ + Biomass